Organism: Phytoactinopolyspora halotolerans. Proteins placed by automatic annotation (unreviewed entries).

Sub-pathway: L-histidine from 5-phospho-alpha-D-ribose 1-diphosphate
Step 1 of 9: ATP phosphoribosyltransferase (EC 2.4.2.17). Genes: hisG (G1H10_18160, A0A6L9SC10)
  1-(5-phospho-beta-D-ribosyl)-ATP + diphosphate = 5-phospho-alpha-D-ribose 1-diphosphate + ATP [RHEA:18473]
Step 2 of 9: phosphoribosyl-ATP diphosphatase (EC 3.6.1.31). Genes: hisE (G1H10_18165, A0A6L9SBX1)
  1-(5-phospho-beta-D-ribosyl)-ATP + H2O = 1-(5-phospho-beta-D-ribosyl)-5'-AMP + diphosphate + H(+) [RHEA:22828]
Step 3 of 9: phosphoribosyl-AMP cyclohydrolase (EC 3.5.4.19); phosphoribosyl-ATP diphosphatase (EC 3.6.1.31). Genes: hisI (G1H10_23615, A0A6L9SEZ2)
  1-(5-phospho-beta-D-ribosyl)-5'-AMP + H2O = 1-(5-phospho-beta-D-ribosyl)-5-[(5-phospho-beta-D-ribosylamino)methylideneamino]imidazole-4-carboxamide [RHEA:20049]
  1-(5-phospho-beta-D-ribosyl)-ATP + H2O = 1-(5-phospho-beta-D-ribosyl)-5'-AMP + diphosphate + H(+) [RHEA:22828]
Step 4 of 9: 1-(5-phosphoribosyl)-5-[(5-phosphoribosylamino)methylideneamino]imidazole-4-carboxamide isomerase (EC 5.3.1.16). Genes: priA (G1H10_23590, A0A6L9SDE3)
  1-(5-phospho-beta-D-ribosyl)-5-[(5-phospho-beta-D-ribosylamino)methylideneamino]imidazole-4-carboxamide = 5-[(5-phospho-1-deoxy-D-ribulos-1-ylimino)methylamino]-1-(5-phospho-beta-D-ribosyl)imidazole-4-carboxamide [RHEA:15469]
Step 5 of 9: imidazole glycerol-phosphate synthase (EC 4.3.2.10). Genes: hisF (G1H10_23595, A0A6L9SES8)
  5-[(5-phospho-1-deoxy-D-ribulos-1-ylimino)methylamino]-1-(5-phospho-beta-D-ribosyl)imidazole-4-carboxamide + L-glutamine = D-erythro-1-(imidazol-4-yl)glycerol 3-phosphate + 5-amino-1-(5-phospho-beta-D-ribosyl)imidazole-4-carboxamide + L-glutamate + H(+) [RHEA:24793]
Step 5 of 9: imidazole glycerol-phosphate synthase (EC 4.3.2.10); glutaminase (EC 3.5.1.2). Genes: hisH (G1H10_23580, A0A6L9SF59)
  5-[(5-phospho-1-deoxy-D-ribulos-1-ylimino)methylamino]-1-(5-phospho-beta-D-ribosyl)imidazole-4-carboxamide + L-glutamine = D-erythro-1-(imidazol-4-yl)glycerol 3-phosphate + 5-amino-1-(5-phospho-beta-D-ribosyl)imidazole-4-carboxamide + L-glutamate + H(+) [RHEA:24793]
  L-glutamine + H2O = L-glutamate + NH4(+) [RHEA:15889]
Step 6 of 9: imidazoleglycerol-phosphate dehydratase (EC 4.2.1.19). Genes: hisB (G1H10_23570, A0A6L9SDJ3)
  D-erythro-1-(imidazol-4-yl)glycerol 3-phosphate = 3-(imidazol-4-yl)-2-oxopropyl phosphate + H2O [RHEA:11040]
Step 7 of 9: histidinol-phosphate transaminase (EC 2.6.1.9). Genes: hisC (G1H10_23565, A0A6L9SEY2)
  L-histidinol phosphate + 2-oxoglutarate = 3-(imidazol-4-yl)-2-oxopropyl phosphate + L-glutamate [RHEA:23744]
Step 8 of 9: histidinol-phosphatase (EC 3.1.3.15). Genes: hisN (G1H10_20645, A0A6L9SEV8)
  L-histidinol phosphate + H2O = L-histidinol + phosphate [RHEA:14465]
Step 9 of 9: histidinol dehydrogenase (EC 1.1.1.23). Genes: hisD (G1H10_23560, A0A6L9SDF4)
  L-histidinol + 2 NAD(+) + H2O = L-histidine + 2 NADH + 3 H(+) [RHEA:20641]

Pathway: L-histidine biosynthesis (amino-acid biosynthesis) in Phytoactinopolyspora halotolerans.
